One subsystem of 2016519.3 (emmamglass/ProbioticsAndWomensHealth), a genome-scale metabolic model of Francisella opportunistica: 3 reactions and 2 genes.
The model file names no subsystems; reactions are grouped by the subsystem or pathway that their identifiers have in BiGG, VMH, KEGG or MetaCyc, so a group may be only a fragment of its pathway.
The model names genes by KEGG entries, such as frm:BBG19_0781. These are probably homologs, not this organism's own genes.

reaction | equation | compartment | EC | gene rule | PMID
octanoyl-[acp]:protein N6-octanoyltransferase | Apoprotein + Octanoyl-ACP <-> Protein N6-(octanoyl)lysine + H+ + ACP | cytosol | 2.3.1.181 | frm:BBG19_0781 | -
ATP:lipoate adenylyltransferase | (R)-Lipoic acid + ATP -> PPi + Lipoyl-AMP | cytosol | 2.7.7.63 | frm:BBG19_1009 | -
rxn07585 | Lipoyl-AMP + Apoprotein <-> AMP + 2 H+ + Protein N6-(lipoyl)lysine | cytosol | 2.7.7.63 | frm:BBG19_1009 | -

Genes: frm:BBG19_0781, frm:BBG19_1009

Subsystem: Lipoic acid metabolism